Phospholipid biosynthesis in Mycobacterium tuberculosis H37Rv

Genome GCF_000195955.2 (Actinomycetota); 6 of 8 orthologous groups present.

- PlsB, Glycerol-3-phosphate O-acyltransferase (COG2937; EC 2.3.1.15): Rv1551 (NP_216067.1, 621 aa), Rv2482c (NP_216998.1, 789 aa)
- PlsC, 1-acyl-sn-glycerol-3-phosphate acyltransferase (COG0204; EC 2.3.1.51): Rv0502 (NP_215016.1, 358 aa), Rv1428c (NP_215944.1, 275 aa), Rv1920 (NP_216436.1, 287 aa), Rv2182c (NP_216698.1, 247 aa), Rv2483c (NP_216999.1, 580 aa), Rv3026c (NP_217542.1, 304 aa), Rv3814c (NP_218331.1, 261 aa), Rv3815c (NP_218332.1, 251 aa), Rv3816c (NP_218333.1, 259 aa)
- CdsA, CDP-diglyceride synthetase (COG0575; EC 2.7.7.41): Rv2881c (NP_217397.1, 306 aa)
- Psd, Phosphatidylserine decarboxylase (COG0688; EC 4.1.1.65): Rv0437c (NP_214951.1, 231 aa)
- PgsA, Phosphatidylglycerophosphate synthase (COG0558; EC 2.7.8.5): Rv1822 (NP_216338.1, 209 aa), Rv2612c (YP_177894.1, 217 aa), Rv2746c (NP_217262.1, 209 aa)
- PgpB, Membrane-associated phospholipid phosphatase (COG0671; EC 3.1.3.27): Rv0308 (NP_214822.1, 238 aa)
Not found in this genome: Cls (COG1502), PgpA (COG1267)
